L-tryptophan degradation via kynurenine pathway in Tranquillimonas alkanivorans

Class: Amino-acid degradation. Proteins placed by automatic annotation (unreviewed entries).

Sub-pathway: L-kynurenine from L-tryptophan
Step 1 of 2: tryptophan 2,3-dioxygenase (EC 1.13.11.11). Genes: kynA (SAMN04488047_12015, A0A1I5UFY9)
  L-tryptophan + O2 = N-formyl-L-kynurenine [RHEA:24536]
